MapMan bin: Chromatin organisation > nucleosome remodeling > INO80 chromatin remodeling complex > component ARP8
Species: Solanum lycopersicum
Database: MapMan bin assignment (MapMan store resource 539)
Identifier: 12.4.3.3
Parent bin: Chromatin organisation > nucleosome remodeling > INO80 chromatin remodeling complex

Genes assigned to this bin (1):
- LOC101264034 (actin-related protein 8)
